A KEGG organism pathway
Organism: Malurus melanocephalus (red-backed fairy wren) (Eukaryotes > Animals > Birds > Passeriformes)
The steps and any description are KEGG's general ones. This genome's genes are matched to them by orthology.

## Reactions
  1-Methylxanthine => 1-Methyluric acid. 1-Methylxanthine + H2O + Oxygen <=> 1-Methyluric acid + Hydrogen peroxide (R07942, EC 1.17.3.2). Catalysed by xanthine dehydrogenase/oxidase: XDH (130578663).
  1,3,7-Trimethyluric acid => 3,6,8-Trimethylallantoin. 1,3,7-Trimethyluric acid + Oxygen + 2 H2O <=> 3,6,8-Trimethylallantoin + CO2 + Hydrogen peroxide (R07981, EC 1.7.3.3). Catalysed by urate oxidase: 130578622.
  1,7-Dimethylxanthine <=> 5-Acetylamino-6-formylamino-3-methyluracil (R07940, EC 2.3.1.5). Catalysed by arylamine N-acetyltransferase: 130577276, 130577277, 130577278.
  1,7-Dimethylxanthine => 1,7-Dimethyluric acid. 1,7-Dimethylxanthine + Oxygen + H2O <=> 1,7-Dimethyluric acid + Hydrogen peroxide (R07977, EC 1.17.3.2). Catalysed by xanthine dehydrogenase/oxidase: XDH.
  Theobromine => 3,7-Dimethyluric acid. Theobromine + H2O + Oxygen <=> 3,7-Dimethyluric acid + Hydrogen peroxide (R07978, EC 1.17.3.2). Catalysed by xanthine dehydrogenase/oxidase: XDH.
  7-Methylxanthine => 7-Methyluric acid. 7-Methylxanthine + Oxygen + H2O <=> 7-Methyluric acid + Hydrogen peroxide (R07979, EC 1.17.3.2). Catalysed by xanthine dehydrogenase/oxidase: XDH.

This pathway is Caffeine metabolism - Malurus melanocephalus (red-backed fairy wren).
KEGG pathway mmea00232
Class: Metabolism > Biosynthesis of other secondary metabolites
